Coenzyme A biosynthesis in Sutterella wadsworthensis HGA0223

Class: Cofactor biosynthesis. Proteins placed by automatic annotation (unreviewed entries).

Sub-pathway: CoA from (R)-pantothenate
Step 1 of 5: pantothenate kinase (EC 2.7.1.33). Genes: coaX (HMPREF1476_02318, S3BTH2)
  (R)-pantothenate + ATP = (R)-4'-phosphopantothenate + ADP + H(+) [RHEA:16373]
Step 3 of 5: phosphopantothenoylcysteine decarboxylase (EC 4.1.1.36); phosphopantothenate--cysteine ligase (CTP) (EC 6.3.2.5). Genes: coaBC (HMPREF1476_00355, S3BNU5)
  N-[(R)-4-phosphopantothenoyl]-L-cysteine + H(+) = (R)-4'-phosphopantetheine + CO2 [RHEA:16793]
  (R)-4'-phosphopantothenate + L-cysteine + CTP = N-[(R)-4-phosphopantothenoyl]-L-cysteine + CMP + diphosphate + H(+) [RHEA:19397]
Step 4 of 5: pantetheine-phosphate adenylyltransferase (EC 2.7.7.3). Genes: coaD (HMPREF1476_02221, S3BE63)
  (R)-4'-phosphopantetheine + ATP + H(+) = 3'-dephospho-CoA + diphosphate [RHEA:19801]
Step 5 of 5: dephospho-CoA kinase (EC 2.7.1.24). Genes: coaE (HMPREF1476_00085, S3CMT2)
  3'-dephospho-CoA + ATP = ADP + CoA + H(+) [RHEA:18245]
